Organism: Acer truncatum
Source: MapMan bin assignment (PLAZA 5.0)

Genes assigned to this bin (1):
- Atru.chr10.2368

MapMan bin: Coenzyme metabolism > chlorophyll metabolism > chlorophyll biosynthesis > Mg-protoporphyrin IX monomethylester cyclase complex > scaffolding component LCAA
Identifier: 7.13.1.3.2
Parent bin: Coenzyme metabolism > chlorophyll metabolism > chlorophyll biosynthesis > Mg-protoporphyrin IX monomethylester cyclase complex
